Pathway: Carbon fixation pathways in prokaryotes - Mycoplasmopsis synoviae 53
KEGG pathway msy00720
Organism: Mycoplasmopsis synoviae 53 (Prokaryotes > Bacteria > Mycoplasmatota > Mycoplasmopsis)
Projected from a reference pathway through KEGG orthologs, so not all of it need apply to this organism.
Class: Metabolism > Energy metabolism

Carbon fixation is an important pathway for autotrophs living in various environments. Plants and cyanobacteria fix CO2 as organic compounds using solar energy mainly by the reductive pentose phosphate cycle (also called Calvin cycle, Calvin-Benson cycle, or Calvin-Benson-Bassham cycle). There are, at least, five additional carbon fixation pathways known to exist in autotrophic bacteria and archaea, which differ in reducing compounds, energy source, and oxygen sensitivity of enzymes. (i) The reductive citric acid cycle (Arnon-Buchanan cycle) is found in microaerophiles and anaerobes, such as green sulfur bacteria. In one complete turn of this cycle, four molecules of CO2 are fixed by the enzymes that are sensitive to oxygen, resulting in the production of one molecule of oxaloacetate, which is itself an intermediate of the cycle. (ii) The reductive acetyl-CoA pathway (Wood-Ljungdahl pathway) is found in strictly anaerobic bacteria and archaea (Proteobacteria, Planctomycetes, Spirochaetes, and Euryarchaeota), some of which are methane-forming. A bifunctional enzyme, carbon monoxide dehydrogenase/acetyl-CoA synthase, catalyzes the reactions from CO2 to CO and from CO2 to a methyl group, and then to generate acetyl-CoA. (iii) The 3-hydroxypropionate bicycle is found in some green non-sulphur bacteria of the family Chloroflexaceae. In one complete turn of this bicycle, three molecules of bicarbonate are converted into one molecule of pyruvate. In addition, this bicycle provides the secondary benefit of useful intermediates for biosynthesis: acetyl-CoA, glyoxylate, and succinyl-CoA. (iv) The hydroxypropionate-hydroxybutyrate cycle is found in aerobic Crenarchaeota, Acidianus, Metallosphaera, and Sulfolobales. Some of the intermediates and the carboxylation reactions are the same as in the 3-hydroxypropionate bicycle. One complete turn of this cycle generates two molecules of acetyl-CoA, one of which is reutilized in the the cycle and the other is removed for cell material biosynthesis. (v) The dicarboxylate-hydroxybutyrate cycle was named after its intermediates: succinate (a kind of dicarboxylate) and hydroxybutyrate. This cycle has been found only in Ignicoccus hospitals, a strictly anaerobic hyperthermophilic archaea. Recent genome study suggests that this cycle may exist in Desulfurococcales (to which Ignicoccus belongs) and Thermoproteales (a taxon close to the origin of archaea). The first half of the cycle, from acetyl-CoA to succinate-CoA, corresponds to the reductive citric acid cycle and the latter half of the cycle, from succinate-CoA to two molecules of acetyl-CoA, corresponds to the hydroxypropionate-hydroxybutyrate cycle.

Phosphate acetyltransferase-acetate kinase pathway, acetyl-CoA => acetate (module M00579, complete in this genome)
1) Acetyl-CoA <=> Acetyl phosphate. Acetyl-CoA + Orthophosphate <=> CoA + Acetyl phosphate (R00230, EC 2.3.1.8). Catalysed by phosphate acetyltransferase: pta (MS53_0653).
2) Acetyl phosphate <=> Acetate. ATP + Acetate <=> ADP + Acetyl phosphate (R00315, EC 2.7.2.1). Catalysed by acetate kinase: ackA (MS53_0652).

Further reactions
- 10-Formyltetrahydrofolate => 5,10-Methenyltetrahydrofolate. 5,10-Methenyltetrahydrofolate + H2O <=> 10-Formyltetrahydrofolate + H+ (R01655, EC 3.5.4.9). Catalysed by methylenetetrahydrofolate dehydrogenase (NADP+) / methenyltetrahydrofolate cyclohydrolase: folD (MS53_0297).
- 5,10-Methenyltetrahydrofolate => 5,10-Methylenetetrahydrofolate. 5,10-Methylenetetrahydrofolate + NADP+ <=> 5,10-Methenyltetrahydrofolate + NADPH (R01220, EC 1.5.1.5). Catalysed by methylenetetrahydrofolate dehydrogenase (NADP+) / methenyltetrahydrofolate cyclohydrolase: folD.

Modules complete in this genome
- Phosphate acetyltransferase-acetate kinase pathway, acetyl-CoA => acetate (M00579)
